EMBL GEMs Mannheimia haemolytica M42548: Histidine metabolism
Organism: Mannheimia haemolytica M42548
11 reactions and 9 genes.
The model file names no subsystems; reactions are grouped by the subsystem or pathway that their identifiers have in BiGG, VMH, KEGG or MetaCyc, so a group may be only a fragment of its pathway.

- Allantoate + H2O <-> (-)-Ureidoglycolate + Urea in the cytosol. Allantoate amidinohydrolase  reversible (EC 3.5.3.4), no gene assigned.
- ATP + Alpha-D-Ribose 5-phosphate <-> AMP + H+ + 5-Phospho-alpha-D-ribose 1-diphosphate in the cytosol. Phosphoribosylpyrophosphate synthetase (EC 2.7.6.1), encoded by CKG22_RS08455.
- ATP + 5-Phospho-alpha-D-ribose 1-diphosphate -> Diphosphate + 1-(5-Phosphoribosyl)-ATP in the cytosol. ATP phosphoribosyltransferase (EC 2.4.2.17), encoded by hisG.
- H2O + 1-(5-Phosphoribosyl)-ATP -> H+ + Diphosphate + 1-(5-Phosphoribosyl)-AMP in the cytosol. Phosphoribosyl-ATP pyrophosphatase (EC 3.6.1.31), encoded by hisIE.
- H2O + 1-(5-Phosphoribosyl)-AMP -> 1-(5-Phosphoribosyl)-5-[(5-phosphoribosylamino)methylideneamino]imidazole-4-carboxamide in the cytosol. Phosphoribosyl-AMP cyclohydrolase (EC 3.5.4.19), encoded by hisIE.
- 1-(5-Phosphoribosyl)-5-[(5-phosphoribosylamino)methylideneamino]imidazole-4-carboxamide <-> 5-[(5-phospho-1-deoxyribulos-1-ylamino)methylideneamino]-1-(5-phosphoribosyl)imidazole-4-carboxamide in the cytosol. 1-(5-phosphoribosyl)-5-[(5-phosphoribosylamino)methylideneamino)imidazole-4-carboxamide isomerase (EC 5.3.1.16), encoded by hisA.
- L-Glutamine + 5-[(5-phospho-1-deoxyribulos-1-ylamino)methylideneamino]-1-(5-phosphoribosyl)imidazole-4-carboxamide -> 5-Amino-1-(5-Phospho-D-ribosyl)imidazole-4-carboxamide + D-erythro-1-(Imidazol-4-yl)glycerol 3-phosphate + L-Glutamate + H+ in the cytosol. Imidazole-glycerol-3-phosphate synthase (EC 4.1.3.-), encoded by hisF and hisH.
- D-erythro-1-(Imidazol-4-yl)glycerol 3-phosphate -> H2O + 3-(Imidazol-4-yl)-2-oxopropyl phosphate in the cytosol. Imidazoleglycerol-phosphate dehydratase (EC 4.2.1.19), encoded by hisB.
- L-Glutamate + 3-(Imidazol-4-yl)-2-oxopropyl phosphate -> 2-Oxoglutarate + L-Histidinol phosphate in the cytosol. Histidinol-phosphate transaminase (EC 2.6.1.9), encoded by hisC.
- H2O + L-Histidinol phosphate -> L-Histidinol + Phosphate in the cytosol. Histidinol-phosphatase (EC 3.1.3.15), encoded by hisB.
- H2O + L-Histidinol + 2 Nicotinamide adenine dinucleotide -> 3 H+ + L-Histidine + 2 Nicotinamide adenine dinucleotide - reduced in the cytosol. Histidinol dehydrogenase (EC 1.1.1.23), encoded by hisD.